Organism: Marchantia polymorpha
Source: MapMan bin assignment (MapMan store resource 538)

Genes assigned to this bin (2):
- mapoly0019s0059
- mapoly0063s0089

MapMan bin: Cell division > meiotic recombination > DNA strand exchange > HOP2-MND1 presynaptic filament stabilization complex > component MND1
Identifier: 13.3.4.5.1
Parent bin: Cell division > meiotic recombination > DNA strand exchange > HOP2-MND1 presynaptic filament stabilization complex
